Organism: Tolypocladium capitatum. Proteins placed by automatic annotation (unreviewed entries).

Sub-pathway: (S)-allantoin from urate
Step 1 of 3: factor independent urate hydroxylase (EC 1.7.3.3). Genes: TCAP_03359 (A0A2K3QGU4)
  urate + O2 + H2O = 5-hydroxyisourate + H2O2 [RHEA:21368]

Pathway: urate degradation (purine metabolism) in Tolypocladium capitatum.
